Butanoate metabolism in unclassified Marvinbryantia (metagenomic species pangenome msp_0181)
Subsystem of Gut microbiome atlas model msp_0181, a genome-scale metabolic model of unclassified Marvinbryantia (metagenomic species pangenome msp_0181). It holds 7 reactions.
The model file names no subsystems; reactions are grouped by the subsystem or pathway that their identifiers have in BiGG, VMH, KEGG or MetaCyc, so a group may be only a fragment of its pathway.

1. butyraldehyde:NAD+ oxidoreductase (CoA-acetylating), EC 1.2.1.10, 1.2.1.57
   NAD + CoA + Butanal -> NADH + H+ + Butyryl-CoA  (cytosol)

2. (S,S)-Butane-2,3-diol:NAD+ oxidoreductase, EC 1.1.1.76
   NADH + H+ + ACTN -> NAD + (S,S)-2,3-Butanediol  (cytosol)

3. rxn02527, EC 1.1.1.-
   NADH + H+ + Butanal -> NAD + n-Butanol  (cytosol)

4. rxn02528, EC 1.1.1.-
   NADPH + H+ + Butanal <-> NADP + n-Butanol  (cytosol)

5. rxn02768, EC 4.2.1.-
   H2O + Glutaconyl-1-CoA <-> 2-Hydroxyglutaryl-CoA  (cytosol)

6. (E)-Glutaconate CoA-transferase, EC 2.8.3.12
   Acetyl-CoA + 2-Hydroxyglutarate <-> Acetate + 2-Hydroxyglutaryl-CoA  (cytosol)

7. 3-Butyn-1-al:NAD+ oxidoreductase, EC 1.2.1.3
   H2O + NAD + 3-Butyn-1-al -> NADH + 2 H+ + 3-Butynoate  (cytosol)